Kdo transfer to lipid IVA I

Organism: Capsella grandiflora
Source: CgrandifloraCyc enzyme list, placed on PMN pathways by enzyme name (computationally predicted pathway/genome database)

Reactions in order:
1. CMP-3-deoxy-β-D-manno-octulosonate + lipid IVA (E. coli) => α-Kdo-(2→6)-lipid IVA (E. coli) + CMP + H+ (EC 2.4.99.12; KDOTRANS-RXN)
   enzyme: 3-deoxy-D-manno-octulosonic acid transferase, encoded by Cagra.0154s0027
2. CMP-3-deoxy-β-D-manno-octulosonate + α-Kdo-(2→6)-lipid IVA (E. coli) => α-Kdo-(2->4)-α-Kdo-(2->6)-lipid IVA (E. coli) + CMP + H+ (EC 2.4.99.13; KDOTRANS2-RXN)
   enzyme: KDO transferase, encoded by Cagra.0154s0027

Genes (1): Cagra.0154s0027

Identifier: KDOSYN-PWY
Pathway class: Kdo Transfer to Lipid IVA
Linked pathways: lipid A disaccharide (E. coli) -> lipid IVA biosynthesis; α-Kdo-(2->4)-α-Kdo-(2->6)-lipid IVA (E. coli) -> (Kdo)2-lipid A biosynthesis (E. coli); CMP-3-deoxy-β-D-manno-octulosonate -> CMP-3-deoxy-D-manno-octulosonate biosynthesis; lipid IVA (E. coli) -> lipid IVA biosynthesis
Evidence in the reference record: experimental
